MapMan bin: Coenzyme metabolism > tetrahydrofolate metabolism > pterin biosynthesis
Species: Digitaria exilis
Database: MapMan bin assignment (PLAZA 5.0)
Identifier: 7.5.2
Parent bin: Coenzyme metabolism > tetrahydrofolate metabolism
Child terms with annotated genes: Coenzyme metabolism > tetrahydrofolate metabolism > pterin biosynthesis > GTP-cyclohydrolase (GCH1) (2); Coenzyme metabolism > tetrahydrofolate metabolism > pterin biosynthesis > dihydroneopterin aldolase (4)

Coenzyme metabolism > tetrahydrofolate metabolism > pterin biosynthesis > GTP-cyclohydrolase (GCH1) (2):
Dexi1B01G0017540 Dexi7B01G0022580

Coenzyme metabolism > tetrahydrofolate metabolism > pterin biosynthesis > dihydroneopterin aldolase (4):
Dexi2A01G0026100, Dexi2B01G0024700, Dexi6A01G0021050, Dexi6B01G0020020
